One subsystem of Gut microbiome atlas model msp_0973, a genome-scale metabolic model of unclassified Erysipelotrichaceae (metagenomic species pangenome msp_0973): 4 reactions.
The model file names no subsystems; reactions are grouped by the subsystem or pathway that their identifiers have in BiGG, VMH, KEGG or MetaCyc, so a group may be only a fragment of its pathway.

reaction | equation | compartment | EC | gene rule | PMID
Cortolone:NAD+ oxidoreductase | NADH + H+ + Urocortisone => NAD + Cortolone | cytosol | 1.1.1.53 | - | -
Cortol:NAD+ oxidoreductase | NADH + H+ + Urocortisol => NAD + Cortol | cytosol | 1.1.1.53 | - | -
3alpha,20alpha,21-Trihydroxy-5beta-pregnane-11-one:NAD+ | NADH + H+ + 5beta-Pregnane-3alpha,21-diol-11,20-dione => NAD + 3alpha,20alpha,21-Trihydroxy-5beta-pregnane-11-one | cytosol | 1.1.1.53 | - | -
Pregnanediol:NAD+ oxidoreductase | NADH + H+ + 3alpha-Hydroxy-5beta-pregnane-20-one => NAD + Diol | cytosol | 1.1.1.53 | - | -

Subsystem: Steroid hormone biosynthesis